Malonyl-CoA biosynthesis in Cynara cardunculus var. scolymus

Class: Lipid metabolism. Proteins placed by automatic annotation (unreviewed entries).

Sub-pathway: malonyl-CoA from acetyl-CoA
Step 1 of 1: biotin carboxylase (EC 6.3.4.14). Genes: Ccrd_000332 (A0A118JY69)
  N(6)-biotinyl-L-lysyl-[protein] + hydrogencarbonate + ATP = N(6)-carboxybiotinyl-L-lysyl-[protein] + ADP + phosphate + H(+) [RHEA:13501]
Step 1 of 1: biotin carboxylase (EC 6.3.4.14); acetyl-CoA carboxylase (EC 6.4.1.2). Genes: Ccrd_014376 (A0A103YDX3)
  N(6)-biotinyl-L-lysyl-[protein] + hydrogencarbonate + ATP = N(6)-carboxybiotinyl-L-lysyl-[protein] + ADP + phosphate + H(+) [RHEA:13501]
  hydrogencarbonate + acetyl-CoA + ATP = malonyl-CoA + ADP + phosphate + H(+) [RHEA:11308]
Step 1 of 1: acetyl-CoA carboxytransferase (EC 2.1.3.15). Genes: accD (A0A0D3MMU5), Ccrd_003131 (A0A103XQ14), Ccrd_021466 (A0A103Y0H8), Ccrd_008905 (A0A118JT37), Ccrd_021464 (A0A118K065)
  N(6)-carboxybiotinyl-L-lysyl-[protein] + acetyl-CoA = N(6)-biotinyl-L-lysyl-[protein] + malonyl-CoA [RHEA:54728]

Not placed at a step:
Other members. Genes: accD (A0A0M3WRG8)
